DTDP-L-rhamnose biosynthesis in Marinobacter fuscus

Class: Carbohydrate biosynthesis. Proteins placed by automatic annotation (unreviewed entries).

Member: dTDP-4-dehydrorhamnose 3,5-epimerase (EC 5.1.3.13). Genes: rfbC (C7H09_00215, A0A2T1KW42)
  dTDP-4-dehydro-6-deoxy-alpha-D-glucose = dTDP-4-dehydro-beta-L-rhamnose [RHEA:16969]
Member: dTDP-4-dehydrorhamnose reductase (EC 1.1.1.133). Genes: C7H09_06360 (A0A2T1KLQ3), rfbD (C7H09_00205, A0A2T1KX10)
  dTDP-beta-L-rhamnose + NADP(+) = dTDP-4-dehydro-beta-L-rhamnose + NADPH + H(+) [RHEA:21796]
